Glycerophospholipid metabolism - Aliiglaciecola sp. LCG003
KEGG pathway alii00564
Organism: Aliiglaciecola sp. LCG003 (Prokaryotes > Bacteria > other Gammaproteobacteria > Aliiglaciecola)
Genes are placed on KEGG's reference pathway by orthology. The organism may not use every step.
Class: Metabolism > Lipid metabolism

## Phosphatidylethanolamine (PE) biosynthesis, PA => PS => PE (module M00093, complete in this genome)
1) Phosphatidate => CDP-diacylglycerol. CTP + Phosphatidate <=> Diphosphate + CDP-diacylglycerol (R01799, EC 2.7.7.41). Catalysed by phosphatidate cytidylyltransferase: QR722_14470.
2) CDP-diacylglycerol => Phosphatidylserine. CDP-diacylglycerol + L-Serine <=> CMP + Phosphatidylserine (R01800, EC 2.7.8.8). Catalysed by CDP-diacylglycerol---serine O-phosphatidyltransferase: pssA (QR722_13780).
3) Phosphatidylserine => Phosphatidylethanolamine. Phosphatidylserine <=> Phosphatidylethanolamine + CO2 (R02055, EC 4.1.1.65). Catalysed by phosphatidylserine decarboxylase: asd (QR722_00825), asd (QR722_03215).

## Further reactions
  1,2-Diacyl-sn-glycerol => Phosphatidate. ATP + 1,2-Diacyl-sn-glycerol <=> ADP + Phosphatidate (R02240, EC 2.7.1.107). Catalysed by diacylglycerol kinase (ATP): QR722_02380.
  Phosphatidylcholine => 1-Acyl-sn-glycero-3-phosphocholine. Phosphatidylcholine + H2O <=> 1-Acyl-sn-glycero-3-phosphocholine + Fatty acid (R01315, EC 3.1.1.4). Catalysed by phospholipase A1/A2: QR722_17455.
  Phosphatidylcholine => 2-Acyl-sn-glycero-3-phosphocholine. Phosphatidylcholine + H2O <=> 2-Acyl-sn-glycero-3-phosphocholine + Fatty acid (R01316, EC 3.1.1.32). Catalysed by phospholipase A1/A2: QR722_17455; cGAMP-activated phospholipase: QR722_12145.
  sn-Glycero-3-phosphocholine => sn-Glycerol 3-phosphate + Choline. sn-Glycero-3-phosphocholine + H2O <=> Choline + sn-Glycerol 3-phosphate (R01030, EC 3.1.4.46). Catalysed by glycerophosphoryl diester phosphodiesterase: QR722_03205, glpQ (QR722_13145).
  sn-Glycerol 3-phosphate <=> Glycerone phosphate. sn-Glycerol 3-phosphate + NAD+ <=> Glycerone phosphate + NADH + H+ (R00842, EC 1.1.1.94). Catalysed by glycerol-3-phosphate dehydrogenase (NAD(P)+): gpsA (QR722_03050).
  1-Acyl-sn-glycerol 3-phosphate => Phosphatidate. Phosphatidate + CoA <=> 1-Acyl-sn-glycerol 3-phosphate + Acyl-CoA (R02241, EC 2.3.1.51). Catalysed by 1-acyl-sn-glycerol-3-phosphate acyltransferase: QR722_03265.
  sn-Glycerol 3-phosphate <=> Glycerone phosphate. sn-Glycerol 3-phosphate + NADP+ <=> Glycerone phosphate + NADPH + H+ (R00844, EC 1.1.1.94). Catalysed by glycerol-3-phosphate dehydrogenase (NAD(P)+): gpsA.
  sn-Glycerol 3-phosphate <=> Glycerone phosphate. sn-Glycerol 3-phosphate + FAD <=> Glycerone phosphate + FADH2 (R00848, EC 1.1.5.3). Catalysed by glycerol-3-phosphate dehydrogenase: QR722_15555.
  sn-Glycerol 3-phosphate => 1-Acyl-sn-glycerol 3-phosphate. sn-Glycerol 3-phosphate + Acyl-CoA <=> 1-Acyl-sn-glycerol 3-phosphate + CoA (R00851, EC 2.3.1.15). Catalysed by glycerol-3-phosphate O-acyltransferase: plsB (QR722_18810).
  sn-Glycerol 3-phosphate => CDP-glycerol. CTP + sn-Glycerol 3-phosphate <=> Diphosphate + CDP-glycerol (R00856, EC 2.7.7.39). Catalysed by glycerol-3-phosphate cytidylyltransferase: QR722_05950.
  sn-Glycerol 3-phosphate => 1-Acyl-sn-glycerol 3-phosphate. Acyl phosphate + sn-Glycerol 3-phosphate <=> 1-Acyl-sn-glycerol 3-phosphate + Orthophosphate (R12241, EC 2.3.1.275). Catalysed by acyl phosphate:glycerol-3-phosphate acyltransferase: plsY (QR722_15765).
  Phosphatidylserine => 2-Acyl-sn-glycero-3-phosphoserine. Phosphatidylserine + H2O <=> 2-Acyl-sn-glycero-3-phosphoserine + Fatty acid (R04034, EC 3.1.1.32). Catalysed by phospholipase A1/A2: QR722_17455; cGAMP-activated phospholipase: QR722_12145.
  Phosphatidylethanolamine => 1-Acyl-sn-glycero-3-phosphoethanolamine. Phosphatidylethanolamine + H2O <=> 1-Acyl-sn-glycero-3-phosphoethanolamine + Fatty acid (R02053, EC 3.1.1.4). Catalysed by phospholipase A1/A2: QR722_17455.
  sn-Glycero-3-phosphoethanolamine => Ethanolamine + sn-Glycerol 3-phosphate. sn-Glycero-3-phosphoethanolamine + H2O <=> Ethanolamine + sn-Glycerol 3-phosphate (R01470, EC 3.1.4.46). Catalysed by glycerophosphoryl diester phosphodiesterase: QR722_03205, glpQ.
  Phosphatidylethanolamine => 2-Acyl-sn-glycero-3-phosphoethanolamine. Phosphatidylethanolamine + H2O <=> 2-Acyl-sn-glycero-3-phosphoethanolamine + Fatty acid (R02054, EC 3.1.1.32). Catalysed by phospholipase A1/A2: QR722_17455; cGAMP-activated phospholipase: QR722_12145.
  CDP-diacylglycerol => Phosphatidylglycerophosphate. CDP-diacylglycerol + sn-Glycerol 3-phosphate <=> CMP + Phosphatidylglycerophosphate (R01801, EC 2.7.8.5). Catalysed by CDP-diacylglycerol---glycerol-3-phosphate 3-phosphatidyltransferase: pgsA (QR722_09285).
  Phosphatidylglycerophosphate => Phosphatidylglycerol. Phosphatidylglycerophosphate + H2O <=> Phosphatidylglycerol + Orthophosphate (R02029, EC 3.1.3.27). Catalysed by phosphatidylglycerophosphatase A: QR722_13855.

## Other genes on the map
  QR722_03040: alpha/beta fold hydrolase [K01048; EC 3.1.1.5]

## Modules complete in this genome
  Phosphatidylethanolamine (PE) biosynthesis, PA => PS => PE (M00093)
